Pathway: Carotenoid biosynthesis - Cryobacterium arcticum
KEGG pathway cart00906
Organism: Cryobacterium arcticum (Prokaryotes > Bacteria > Actinomycetota > Cryobacterium)
Genes are placed on KEGG's reference pathway by orthology. The organism may not use every step.
Class: Metabolism > Metabolism of terpenoids and polyketides

[Reactions]
  Geranylgeranyl diphosphate => Prephytoene diphosphate. 2 Geranylgeranyl diphosphate <=> Diphosphate + Prephytoene diphosphate (R02065, EC 2.5.1.32). Catalysed by 15-cis-phytoene synthase: PA27867_1547.
  Prephytoene diphosphate => 15-cis-Phytoene. Prephytoene diphosphate <=> Diphosphate + 15-cis-Phytoene (R04218, EC 2.5.1.32). Catalysed by 15-cis-phytoene synthase: PA27867_1547.
  Prephytoene diphosphate => 15-cis-Phytoene. Prephytoene diphosphate <=> all-trans-Phytoene + Diphosphate (R07270, EC 2.5.1.32). Catalysed by 15-cis-phytoene synthase: PA27867_1547.
